Organism: Spirosoma radiotolerans. Proteins placed by automatic annotation (unreviewed entries).

Sub-pathway: (S)-dihydroorotate from bicarbonate
Step 1 of 3: carbamoyl-phosphate synthase (glutamine-hydrolyzing) (EC 6.3.5.5); glutaminase (EC 3.5.1.2). Genes: carA (SD10_25400, A0A0E3ZZL3)
  hydrogencarbonate + L-glutamine + 2 ATP + H2O = carbamoyl phosphate + L-glutamate + 2 ADP + phosphate + 2 H(+) [RHEA:18633]
  L-glutamine + H2O = L-glutamate + NH4(+) [RHEA:15889]
Step 2 of 3: aspartate carbamoyltransferase (EC 2.1.3.2). Genes: pyrB (SD10_05295, A0A0E3ZUA7)
  carbamoyl phosphate + L-aspartate = N-carbamoyl-L-aspartate + phosphate + H(+) [RHEA:20013]

Sub-pathway: orotate from (S)-dihydroorotate (quinone route)
Step 1 of 1: dihydroorotate dehydrogenase (quinone) (EC 1.3.5.2). Genes: pyrD (SD10_24990, A0A0E3V9H1)
  (S)-dihydroorotate + a quinone = orotate + a quinol [RHEA:30187]

Sub-pathway: UMP from orotate
Step 1 of 2: orotate phosphoribosyltransferase (EC 2.4.2.10). Genes: pyrE (SD10_14200, A0A0E3V801)
  orotidine 5'-phosphate + diphosphate = orotate + 5-phospho-alpha-D-ribose 1-diphosphate [RHEA:10380]
Step 2 of 2: orotidine-5'-phosphate decarboxylase (EC 4.1.1.23). Genes: pyrF (SD10_05570, A0A0E4A0W0)
  orotidine 5'-phosphate + H(+) = UMP + CO2 [RHEA:11596]

Pathway: UMP biosynthesis via de novo pathway (pyrimidine metabolism) in Spirosoma radiotolerans.
